Pyruvate fermentation in Carnobacterium maltaromaticum LMA28

Class: Fermentation. Proteins placed by automatic annotation (unreviewed entries).

Sub-pathway: formate from pyruvate
Step 1 of 1: formate C-acetyltransferase (EC 2.3.1.54). Genes: pflB (BN424_1609, K8E3Z8)
  formate + acetyl-CoA = pyruvate + CoA [RHEA:11844]
